superpathway of pyrimidine nucleobases salvage

Organism: Aquilegia coerulea
Source: AcoeruleaCyc enzyme list, placed on PMN pathways by enzyme name (computationally predicted pathway/genome database)

Reactions in order:
[pyrimidine nucleobases salvage I]
1. 5-phospho-α-D-ribose 1-diphosphate + uracil => diphosphate + UMP (EC 2.4.2.9; URACIL-PRIBOSYLTRANS-RXN)
   enzyme: uracil phosphoribosyltransferase, encoded by Aqcoe2G232500, Aqcoe5G395100, Aqcoe7G013000, Aqcoe1G377300
[UTP and CTP de novo biosynthesis]
2. ATP + UMP => ADP + UDP (EC 2.7.4.22, 2.7.4.14; RXN-12002)
   enzyme: UMP kinase, encoded by Aqcoe6G240400, Aqcoe2G185000, Aqcoe0008s0001, Aqcoe6G041500, Aqcoe3G252000, Aqcoe7G075500, Aqcoe1G113800
3. ATP + UDP => ADP + UTP (EC 2.7.4.6; UDPKIN-RXN)
   no enzyme is linked to this step in the database
4. ATP + UTP + L-glutamine + H2O => 2 H+ + ADP + phosphate + CTP + L-glutamate (EC 6.3.4.2; CTPSYN-RXN)
   enzyme: CTP synthetase, encoded by Aqcoe2G279700, Aqcoe1G155900

Genes (13): Aqcoe2G232500, Aqcoe5G395100, Aqcoe7G013000, Aqcoe1G377300, Aqcoe6G240400, Aqcoe2G185000, Aqcoe0008s0001, Aqcoe6G041500, Aqcoe3G252000, Aqcoe7G075500, Aqcoe1G113800, Aqcoe2G279700, Aqcoe1G155900

Identifier: PWY-7208
Pathway class: Pyrimidine Nucleotide Salvage
Sub-pathways: pyrimidine nucleobases salvage I; UTP and CTP de novo biosynthesis
Evidence in the reference record: computational

Summary (from the reference record of this pathway):
General Background The essential ribonucleoside triphosphates (UTP and CTP) can be synthesized either de novo (see superpathway of pyrimidine ribonucleotides de novo biosynthesis) or by utilizing free pyrimidine bases (uracil and cytosine) or their nucleosides (uridine and cytidine) by importing them from the environment. Both free bases and nucleosides can be imported into the cell by specialized transporters [PMID 8982282, 22616996, 22857534]. On the other hand, nucleotides (which are phosphorylated) can not be imported due to their negative charge, and thus can not be salvaged from the environment. Salvage is very important for many types of organisms and cells. Studies with the plant Arabidopsis thaliana showed that uracil salvage is necessary for early development [PMID 19563437] and that uridine salvage plays a crucial role in photoassimilate allocation and partioning [PMID 21828290]. The inability to salvage uracil caused a light-dependent dramatic pale-green to albino phenotype, dwarfism and the inability to produce viable progeny in loss-of-function mutants [PMID 19563437]. In mammals it is generally accepted that only the liver and kidney maintain de novo pyrimidine and purine synthesis, and supply other tissues and organs, including the brain, with pyrimidine nucleosides (mainly uridine) and purine nucleosides and bases for nucleotide synthesis [PMID 11782482, 15772079, 16769123]. Any of the pyrimidine bases and pyrimidine nucleosides can in theory serve as a total source of pyrimidine for ribonucleoside triphosphates biosynthesis (and subsequently for deoxyribonucleoside triphosphates synthesis). It is well documented that yeast prefer to salvage nucleobases, while animals prefer the salvage of nucleosides. About This Pathway The key enzyme in the salvage of the pyrimidine nucleobase uracil is (uracil phosphoribosyltransferase (EC 2.4.2.9) (UPRT), which transfers a phosphoribosyl group from 5-phospho-α-D-ribose 1-diphosphate (PRPP) to uracil, generating UMP in a single step. The enzyme is found in archaea, bacteria, lower eukaryotes and plants [PMID 16660311, 216696, 2189783, 8856065, 11773618, 14658380]. This pathway was shown to be the major route for uracil salvage in potato tubers [PMID 12244448]. Mammals lack the enzyme, and thereby are unable to perform the one-step salvage of uracil [PMID 15685165] and are limited to recycling pyrimidine nucleosides via uridine kinases (see pyrimidine ribonucleosides salvage I). Some archaea, bacteria and lower eukaryotes that possess the enzyme cytosine deaminase (EC 3.5.4.1) are also able to salvage exogenously supplied cytosine by converting it to uracil (see pyrimidine nucleobases salvage II). Once the nucleobases are converted to UMP, it can be phosphorylated to form the RNA building blocks UTP and CTP by the enzymes that participate in the de novo biosynthetic pathway, as described in the pathway UTP and CTP de novo biosynthesis.
